One subsystem of EMBL GEMs Nitrincola nitratireducens AK23, a genome-scale metabolic model of Nitrincola nitratireducens AK23: 116 reactions and 51 genes.
The model file names no subsystems; reactions are grouped by the subsystem or pathway that their identifiers have in BiGG, VMH, KEGG or MetaCyc, so a group may be only a fragment of its pathway.

reaction | equation | compartment | EC | gene rule | PMID
3-oxoacyl-[acyl-carrier-protein] reductase (n-C4:0) | Acetoacetyl-ACP + H+ + NADPH ⇌ (3R)-3-Hydroxyacyl-[acyl-carrier protein] + NADP+ | cytosol | 1.1.1.100 | WP_036506411.1 or WP_036506428.1 or WP_036510173.1 or WP_036513698.1 | -
3-hydroxyacyl-[acyl-carrier-protein] dehydratase (n-C4:0) | (3R)-3-Hydroxyacyl-[acyl-carrier protein] → But-2-enoyl-[acyl-carrier protein] + H2O | cytosol | 4.2.1.58 | WP_036512101.1 or WP_081763722.1 | -
Enoyl-[acyl-carrier-protein] reductase (NADH) (n-C4:0) | But-2-enoyl-[acyl-carrier protein] + H+ + NADH → Butyryl-ACP (n-C4:0ACP) + NAD+ | cytosol | 2.3.1.- | WP_036510084.1 or WP_089503641.1 | -
3-oxoacyl-[acyl-carrier-protein] synthase (n-C6:0) | Butyryl-ACP (n-C4:0ACP) + H+ + Malonyl-[acyl-carrier protein] → 3-Oxohexanoyl-[acyl-carrier protein] + Acyl carrier protein + CO2 | cytosol | 2.3.1.86 | WP_036510180.1 or WP_036512099.1 or WP_036513022.1 | -
3-oxoacyl-[acyl-carrier-protein] reductase (n-C6:0) | 3-Oxohexanoyl-[acyl-carrier protein] + H+ + NADPH ⇌ (R)-3-Hydroxyhexanoyl-[acyl-carrier protein] + NADP+ | cytosol | 2.3.1.86 | WP_036506411.1 or WP_036506428.1 or WP_036510173.1 or WP_036513698.1 | -
3-hydroxyacyl-[acyl-carrier-protein] dehydratase (n-C6:0) | (R)-3-Hydroxyhexanoyl-[acyl-carrier protein] → H2O + Trans-Hex-2-enoyl-[acyl-carrier protein] | cytosol | 4.2.1.59 | WP_036512101.1 or WP_081763722.1 | -
Enoyl-[acyl-carrier-protein] reductase (NADH) (n-C6:0) | H+ + NADH + Trans-Hex-2-enoyl-[acyl-carrier protein] → Hexanoyl-ACP (n-C6:0ACP) + NAD+ | cytosol | 2.3.1.- | WP_036510084.1 or WP_089503641.1 | -
3-oxoacyl-[acyl-carrier-protein] synthase (n-C8:0) | H+ + Hexanoyl-ACP (n-C6:0ACP) + Malonyl-[acyl-carrier protein] → 3-Oxooctanoyl-[acyl-carrier protein] + Acyl carrier protein + CO2 | cytosol | 2.3.1.86 | WP_036510180.1 or WP_036512099.1 or WP_036513022.1 | -
3-oxoacyl-[acyl-carrier-protein] reductase (n-C8:0) | 3-Oxooctanoyl-[acyl-carrier protein] + H+ + NADPH ⇌ (R)-3-Hydroxyoctanoyl-[acyl-carrier protein] + NADP+ | cytosol | 2.3.1.86 | WP_036506411.1 or WP_036506428.1 or WP_036510173.1 or WP_036513698.1 | -
3-hydroxyacyl-[acyl-carrier-protein] dehydratase (n-C8:0) | (R)-3-Hydroxyoctanoyl-[acyl-carrier protein] → H2O + Trans-Oct-2-enoyl-[acyl-carrier protein] | cytosol | 4.2.1.59 | WP_036512101.1 or WP_081763722.1 | -
Enoyl-[acyl-carrier-protein] reductase (NADH) (n-C8:0) | H+ + NADH + Trans-Oct-2-enoyl-[acyl-carrier protein] → NAD+ + Octanoyl-ACP (n-C8:0ACP) | cytosol | 2.3.1.- | WP_036510084.1 or WP_089503641.1 | -
3-oxoacyl-[acyl-carrier-protein] synthase (n-C10:0) | H+ + Malonyl-[acyl-carrier protein] + Octanoyl-ACP (n-C8:0ACP) → 3-Oxodecanoyl-[acyl-carrier protein] + Acyl carrier protein + CO2 | cytosol | 2.3.1.86 | WP_036510180.1 or WP_036512099.1 or WP_036513022.1 | -
3-oxoacyl-[acyl-carrier-protein] reductase (n-C10:0) | 3-Oxodecanoyl-[acyl-carrier protein] + H+ + NADPH ⇌ (R)-3-Hydroxydecanoyl-[acyl-carrier protein] + NADP+ | cytosol | 2.3.1.86 | WP_036506411.1 or WP_036506428.1 or WP_036510173.1 or WP_036513698.1 | -
3-hydroxyacyl-[acyl-carrier-protein] dehydratase (n-C10:0) | (R)-3-Hydroxydecanoyl-[acyl-carrier protein] → H2O + Trans-Dec-2-enoyl-[acyl-carrier protein] | cytosol | 4.2.1.59 | WP_036512101.1 or WP_081763722.1 | -
Enoyl-[acyl-carrier-protein] reductase (NADH) (n-C10:0) | H+ + NADH + Trans-Dec-2-enoyl-[acyl-carrier protein] → Decanoyl-ACP (n-C10:0ACP) + NAD+ | cytosol | 2.3.1.- | WP_036510084.1 or WP_089503641.1 | -
3-oxoacyl-[acyl-carrier-protein] synthase (n-C12:0) | Decanoyl-ACP (n-C10:0ACP) + H+ + Malonyl-[acyl-carrier protein] → 3-Oxododecanoyl-[acyl-carrier protein] + Acyl carrier protein + CO2 | cytosol | 2.3.1.86 | WP_036510180.1 or WP_036512099.1 or WP_036513022.1 | -
3-oxoacyl-[acyl-carrier-protein] reductase (n-C12:0) | 3-Oxododecanoyl-[acyl-carrier protein] + H+ + NADPH ⇌ (R)-3-Hydroxydodecanoyl-[acyl-carrier protein] + NADP+ | cytosol | 2.3.1.86 | WP_036506411.1 or WP_036506428.1 or WP_036510173.1 or WP_036513698.1 | -
3-hydroxyacyl-[acyl-carrier-protein] dehydratase (n-C12:0) | (R)-3-Hydroxydodecanoyl-[acyl-carrier protein] → H2O + Trans-Dodec-2-enoyl-[acyl-carrier protein] | cytosol | 4.2.1.59 | WP_036512101.1 or WP_081763722.1 | -
Enoyl-[acyl-carrier-protein] reductase (NADH) (n-C12:0) | H+ + NADH + Trans-Dodec-2-enoyl-[acyl-carrier protein] → Dodecanoyl-ACP (n-C12:0ACP) + NAD+ | cytosol | 2.3.1.- | WP_036510084.1 or WP_089503641.1 | -
3-oxoacyl-[acyl-carrier-protein] synthase (n-C14:0) | Dodecanoyl-ACP (n-C12:0ACP) + H+ + Malonyl-[acyl-carrier protein] → 3-Oxotetradecanoyl-[acyl-carrier protein] + Acyl carrier protein + CO2 | cytosol | 2.3.1.86 | WP_036510180.1 or WP_036512099.1 or WP_036513022.1 | -
3-oxoacyl-[acyl-carrier-protein] reductase (n-C14:0) | 3-Oxotetradecanoyl-[acyl-carrier protein] + H+ + NADPH ⇌ (R)-3-Hydroxytetradecanoyl-[acyl-carrier protein] + NADP+ | cytosol | 2.3.1.86 | WP_036506411.1 or WP_036506428.1 or WP_036510173.1 or WP_036513698.1 | -
3-hydroxyacyl-[acyl-carrier-protein] dehydratase (n-C14:0) | (R)-3-Hydroxytetradecanoyl-[acyl-carrier protein] → H2O + Trans-Tetradec-2-enoyl-[acyl-carrier protein] | cytosol | 4.2.1.59 | WP_036512101.1 or WP_081763722.1 | -
Enoyl-[acyl-carrier-protein] reductase (NADH) (n-C14:0) | H+ + NADH + Trans-Tetradec-2-enoyl-[acyl-carrier protein] → Myristoyl-ACP (n-C14:0ACP) + NAD+ | cytosol | 2.3.1.- | WP_036510084.1 or WP_089503641.1 | -
3-oxoacyl-[acyl-carrier-protein] synthase (n-C16:0) | H+ + Malonyl-[acyl-carrier protein] + Myristoyl-ACP (n-C14:0ACP) → 3-Oxohexadecanoyl-[acyl-carrier protein] + Acyl carrier protein + CO2 | cytosol | 2.3.1.86 | WP_036510180.1 or WP_036512099.1 or WP_036513022.1 | -
3-oxoacyl-[acyl-carrier-protein] reductase (n-C16:0) | 3-Oxohexadecanoyl-[acyl-carrier protein] + H+ + NADPH ⇌ R-3-hydroxypalmitoyl-[acyl-carrier protein] + NADP+ | cytosol | 2.3.1.86 | WP_036506411.1 or WP_036506428.1 or WP_036510173.1 or WP_036513698.1 | -
3-hydroxyacyl-[acyl-carrier-protein] dehydratase (n-C16:0) | R-3-hydroxypalmitoyl-[acyl-carrier protein] → H2O + Trans-Hexadec-2-enoyl-[acyl-carrier protein] | cytosol | 4.2.1.59 | WP_036512101.1 or WP_081763722.1 | -
Enoyl-[acyl-carrier-protein] reductase (NADH) (n-C16:0) | H+ + NADH + Trans-Hexadec-2-enoyl-[acyl-carrier protein] → NAD+ + Palmitoyl-ACP (n-C16:0ACP) | cytosol | 1.3.1.9 | WP_036510084.1 or WP_089503641.1 | -
3-oxoacyl-[acyl-carrier-protein] synthase (n-C18:0) | H+ + Malonyl-[acyl-carrier protein] + Palmitoyl-ACP (n-C16:0ACP) → 3-Oxooctadecanoyl-[acyl-carrier protein] + Acyl carrier protein + CO2 | cytosol | 2.3.1.41 | WP_036510180.1 or WP_036512099.1 or WP_036513022.1 | -
3-oxoacyl-[acyl-carrier-protein] reductase (n-C18:0) | 3-Oxooctadecanoyl-[acyl-carrier protein] + H+ + NADPH ⇌ (R)-3-Hydroxyoctadecanoyl-[acyl-carrier protein] + NADP+ | cytosol | 1.1.1.100 | WP_036506411.1 or WP_036506428.1 or WP_036510173.1 or WP_036513698.1 | -
3-hydroxyacyl-[acyl-carrier-protein] dehydratase (n-C18:0) | (R)-3-Hydroxyoctadecanoyl-[acyl-carrier protein] → H2O + Trans-octadec-2-enoyl-[acyl-carrier protein] | cytosol | 4.2.1.61 | WP_036512101.1 or WP_081763722.1 | -
Enoyl-[acyl-carrier-protein] reductase (NADH) (n-C18:0) | H+ + NADH + Trans-octadec-2-enoyl-[acyl-carrier protein] → NAD+ + Octadecanoyl-ACP (n-C18:0ACP) | cytosol | 1.3.1.9 | WP_036510084.1 or WP_089503641.1 | -
Enoyl-[acyl-carrier-protein] reductase (NADPH) (n-C18:0) | H+ + NADPH + Trans-octadec-2-enoyl-[acyl-carrier protein] → NADP+ + Octadecanoyl-ACP (n-C18:0ACP) | cytosol | 1.3.1.10 | WP_036510084.1 | -
Acyl-[acyl-carrier-protein] synthetase (n-C14:0) | Acyl carrier protein + ATP + Tetradecanoate (n-C14:0) → AMP + Myristoyl-ACP (n-C14:0ACP) + Diphosphate | cytosol | 6.2.1.20 | WP_036513512.1 | -
Acyl-[acyl-carrier-protein] synthetase  (n-C14:1) | Acyl carrier protein + ATP + Tetradecenoate (n-C14:1) → AMP + Diphosphate + Cis-tetradec-7-enoyl-[acyl-carrier protein] (n-C14:1) | cytosol | 6.2.1.20 | WP_036513512.1 | -
3-oxoacyl-[acyl-carrier-protein] synthase (n-C16:1) | H+ + Malonyl-[acyl-carrier protein] + Cis-tetradec-7-enoyl-[acyl-carrier protein] (n-C14:1) → 3-oxo-cis-palm-9-eoyl-[acyl-carrier protein] + Acyl carrier protein + CO2 | cytosol | 2.3.1.41 | WP_036512099.1 or WP_036513022.1 | -
3-oxoacyl-[acyl-carrier-protein] reductase (n-C16:1) | 3-oxo-cis-palm-9-eoyl-[acyl-carrier protein] + H+ + NADPH → (R)-3-hydroxy-cis-palm-9-eoyl-[acyl-carrier protein] + NADP+ | cytosol | 1.1.1.100 | WP_036506411.1 or WP_036506428.1 or WP_036510173.1 or WP_036513698.1 | -
3-hydroxyacyl-[acyl-carrier-protein] dehydratase (n-C16:1) | (R)-3-hydroxy-cis-palm-9-eoyl-[acyl-carrier protein] → H2O + Trans-3-cis-9-palmitoleoyl-[acyl-carrier protein] | cytosol | 4.2.1.61 | WP_036512101.1 or WP_081763722.1 | -
Enoyl-[acyl-carrier-protein] reductase (NADH) (n-C16:1) | H+ + NADH + Trans-3-cis-9-palmitoleoyl-[acyl-carrier protein] → Cis-hexadec-9-enoyl-[acyl-carrier protein] (n-C16:1) + NAD+ | cytosol | 1.3.1.9 | WP_036510084.1 or WP_089503641.1 | -
3-oxoacyl-[acyl-carrier-protein] synthase (n-C18:1) | H+ + Cis-hexadec-9-enoyl-[acyl-carrier protein] (n-C16:1) + Malonyl-[acyl-carrier protein] → 3-oxo-cis-vacc-11-enoyl-[acyl-carrier protein] + Acyl carrier protein + CO2 | cytosol | 2.3.1.179 | WP_036510180.1 or WP_036512099.1 or WP_036513022.1 | -
3-oxoacyl-[acyl-carrier-protein] reductase (n-C18:1) | 3-oxo-cis-vacc-11-enoyl-[acyl-carrier protein] + H+ + NADPH → (R)-3-hydroxy-cis-vacc-11-enoyl-[acyl-carrier protein] + NADP+ | cytosol | 1.1.1.100 | WP_036506411.1 or WP_036506428.1 or WP_036510173.1 or WP_036513698.1 | -
3-hydroxyacyl-[acyl-carrier-protein] dehydratase (n-C18:1) | (R)-3-hydroxy-cis-vacc-11-enoyl-[acyl-carrier protein] → H2O + Trans-3-cis-11-vacceoyl-[acyl-carrier protein] | cytosol | 4.2.1.61 | WP_036512101.1 or WP_081763722.1 | -
Enoyl-[acyl-carrier-protein] reductase (NADH) (n-C18:1) | H+ + NADH + Trans-3-cis-11-vacceoyl-[acyl-carrier protein] → NAD+ + Cis-octadec-11-enoyl-[acyl-carrier protein] (n-C18:1) | cytosol | 1.3.1.9 | WP_036510084.1 or WP_089503641.1 | -
Enoyl-[acyl-carrier-protein] reductase (NADPH) (n-C18:1) | H+ + NADPH + Trans-3-cis-11-vacceoyl-[acyl-carrier protein] → NADP+ + Cis-octadec-11-enoyl-[acyl-carrier protein] (n-C18:1) | cytosol | 1.3.1.10 | WP_036510084.1 | -
Acyl-[acyl-carrier-protein] synthetase  (n-C16:0) | Acyl carrier protein + ATP + Hexadecanoate (n-C16:0) → AMP + Palmitoyl-ACP (n-C16:0ACP) + Diphosphate | cytosol | 6.2.1.20 | WP_036513512.1 | -
Acyl-[acyl-carrier-protein] synthetase  (n-C16:1) | Acyl carrier protein + ATP + Hexadecenoate (n-C16:1) → AMP + Cis-hexadec-9-enoyl-[acyl-carrier protein] (n-C16:1) + Diphosphate | cytosol | - | WP_036513512.1 | -
Acyl-[acyl-carrier-protein] synthetase  (n-C18:1) | Acyl carrier protein + ATP + Octadecenoate (n-C18:1) → AMP + Cis-octadec-11-enoyl-[acyl-carrier protein] (n-C18:1) + Diphosphate | cytosol | - | WP_036513512.1 | -
Acyl-[acyl-carrier-protein] synthetase  (n-C18:0) | Acyl carrier protein + ATP + Octadecanoate (n-C18:0) → AMP + Octadecanoyl-ACP (n-C18:0ACP) + Diphosphate | cytosol | 6.2.1.20 | WP_036513512.1 | -
Acyl-[acyl-carrier-protein] synthetase  (n-C12:0) | Acyl carrier protein + ATP + Dodecanoate (n-C12:0) → AMP + Dodecanoyl-ACP (n-C12:0ACP) + Diphosphate | cytosol | 6.2.1. | WP_036513512.1 | -
Acyl-[acyl-carrier-protein] synthetase  (n-C10:0) | Acyl carrier protein + ATP + Decanoate (n-C10:0) → AMP + Decanoyl-ACP (n-C10:0ACP) + Diphosphate | cytosol | 6.2.1.20 | WP_036513512.1 | -
Fatty-acyl-ACP hydrolase | Decanoyl-ACP (n-C10:0ACP) + H2O → Acyl carrier protein + Decanoate (n-C10:0) + H+ | cytosol | 3.1.2.21 | - | -
Acyl-[acyl-carrier-protein] synthetase  (n-C8:0) | Acyl carrier protein + ATP + Octanoate (n-C8:0) → AMP + Octanoyl-ACP (n-C8:0ACP) + Diphosphate | cytosol | 6.2.1. | WP_036513512.1 | -
Fatty-acyl-ACP hydrolase | H2O + Octanoyl-ACP (n-C8:0ACP) → Acyl carrier protein + H+ + Octanoate (n-C8:0) | cytosol | 3.1.2.21 | - | -
Enoyl-[acyl-carrier-protein] reductase (NADPH) (n-C16:1) | H+ + NADPH + Trans-3-cis-9-palmitoleoyl-[acyl-carrier protein] → Cis-hexadec-9-enoyl-[acyl-carrier protein] (n-C16:1) + NADP+ | cytosol | 1.3.1.10 | WP_036510084.1 | -
Enoyl-[acyl-carrier-protein] reductase (NADPH) (n-C16:0) | H+ + NADPH + Trans-Hexadec-2-enoyl-[acyl-carrier protein] → NADP+ + Palmitoyl-ACP (n-C16:0ACP) | cytosol | 1.3.1.10 | WP_036510084.1 | -
Enoyl-[acyl-carrier-protein] reductase (NADPH) (n-C14:0) | H+ + NADPH + Trans-Tetradec-2-enoyl-[acyl-carrier protein] → Myristoyl-ACP (n-C14:0ACP) + NADP+ | cytosol | 2.3.1.86 | WP_036510084.1 | -
Enoyl-[acyl-carrier-protein] reductase (NADPH) (n-C12:0) | H+ + NADPH + Trans-Dodec-2-enoyl-[acyl-carrier protein] → Dodecanoyl-ACP (n-C12:0ACP) + NADP+ | cytosol | 2.3.1.86 | WP_036510084.1 | -
Enoyl-[acyl-carrier-protein] reductase (NADPH) (n-C10:0) | H+ + NADPH + Trans-Dec-2-enoyl-[acyl-carrier protein] → Decanoyl-ACP (n-C10:0ACP) + NADP+ | cytosol | 2.3.1.86 | WP_036510084.1 | -
Trans-2-decenoyl-ACP isomerase | Trans-Dec-2-enoyl-[acyl-carrier protein] ⇌ Cis-dec-3-enoyl-[acyl-carrier protein] (n-C10:1) | cytosol | - | WP_036512101.1 | -
3-oxoacyl-[acyl-carrier-protein] synthase (n-C12:1) | Cis-dec-3-enoyl-[acyl-carrier protein] (n-C10:1) + H+ + Malonyl-[acyl-carrier protein] → 3-oxo-cis-dodec-5-enoyl-[acyl-carrier protein] + Acyl carrier protein + CO2 | cytosol | 2.3.1.41 | WP_036512099.1 or WP_036513022.1 | -
3-oxoacyl-[acyl-carrier-protein] reductase (n-C12:1) | 3-oxo-cis-dodec-5-enoyl-[acyl-carrier protein] + H+ + NADPH → (R)-3-hydroxy-cis-dodec-5-enoyl-[acyl-carrier protein] + NADP+ | cytosol | 1.1.1.100 | WP_036506411.1 or WP_036506428.1 or WP_036510173.1 or WP_036513698.1 | -
3-hydroxyacyl-[acyl-carrier-protein] dehydratase (n-C12:1) | (R)-3-hydroxy-cis-dodec-5-enoyl-[acyl-carrier protein] → H2O + Trans-3-cis-5-dodecenoyl-[acyl-carrier protein] | cytosol | 4.2.1.61 | WP_036512101.1 or WP_081763722.1 | -
Enoyl-[acyl-carrier-protein] reductase (NADH) (n-C12:1) | H+ + NADH + Trans-3-cis-5-dodecenoyl-[acyl-carrier protein] → Cis-dodec-5-enoyl-[acyl-carrier protein] (n-C12:1) + NAD+ | cytosol | 1.3.1.9 | WP_036510084.1 or WP_089503641.1 | -
3-oxoacyl-[acyl-carrier-protein] synthase (n-C14:1) | Cis-dodec-5-enoyl-[acyl-carrier protein] (n-C12:1) + H+ + Malonyl-[acyl-carrier protein] → 3-oxo-cis-myristol-7-eoyl-[acyl-carrier protein] + Acyl carrier protein + CO2 | cytosol | 2.3.1.41 | WP_036512099.1 or WP_036513022.1 | -
3-oxoacyl-[acyl-carrier-protein] reductase (n-C14:1) | 3-oxo-cis-myristol-7-eoyl-[acyl-carrier protein] + H+ + NADPH → (R)-3-hydroxy-cis-myristol-7-eoyl-[acyl-carrier protein] + NADP+ | cytosol | 1.1.1.100 | WP_036506411.1 or WP_036506428.1 or WP_036510173.1 or WP_036513698.1 | -
3-hydroxyacyl-[acyl-carrier-protein] dehydratase (n-C14:1) | (R)-3-hydroxy-cis-myristol-7-eoyl-[acyl-carrier protein] → H2O + Trans-3-cis-7-myristoleoyl-[acyl-carrier protein] | cytosol | 4.2.1.61 | WP_036512101.1 or WP_081763722.1 | -
Enoyl-[acyl-carrier-protein] reductase (NADH) (n-C14:1) | H+ + NADH + Trans-3-cis-7-myristoleoyl-[acyl-carrier protein] → NAD+ + Cis-tetradec-7-enoyl-[acyl-carrier protein] (n-C14:1) | cytosol | 1.3.1.9 | WP_036510084.1 or WP_089503641.1 | -
Enoyl-[acyl-carrier-protein] reductase (NADPH) (n-C14:1) | H+ + NADPH + Trans-3-cis-7-myristoleoyl-[acyl-carrier protein] → NADP+ + Cis-tetradec-7-enoyl-[acyl-carrier protein] (n-C14:1) | cytosol | 1.3.1.10 | WP_036510084.1 | -
Enoyl-[acyl-carrier-protein] reductase (NADPH) (n-C12:1) | H+ + NADPH + Trans-3-cis-5-dodecenoyl-[acyl-carrier protein] → Cis-dodec-5-enoyl-[acyl-carrier protein] (n-C12:1) + NADP+ | cytosol | 1.3.1.10 | WP_036510084.1 | -
Enoyl-[acyl-carrier-protein] reductase (NADPH) (n-C8:0) | H+ + NADPH + Trans-Oct-2-enoyl-[acyl-carrier protein] → NADP+ + Octanoyl-ACP (n-C8:0ACP) | cytosol | 2.3.1.86 | WP_036510084.1 | -
Enoyl-[acyl-carrier-protein] reductase (NADPH) (n-C6:0) | H+ + NADPH + Trans-Hex-2-enoyl-[acyl-carrier protein] → Hexanoyl-ACP (n-C6:0ACP) + NADP+ | cytosol | 2.3.1.86 | WP_036510084.1 | -
Enoyl-[acyl-carrier-protein] reductase (NADPH) (n-C4:0) | But-2-enoyl-[acyl-carrier protein] + H+ + NADPH → Butyryl-ACP (n-C4:0ACP) + NADP+ | cytosol | 2.3.1.86 | WP_036510084.1 | -
D-alanine-D-alanine ligase (reversible) | 2 D-Alanine + ATP ⇌ ADP + D-Alanyl-D-alanine + H+ + Phosphate | cytosol | 6.3.2.4 | WP_036509537.1 | -
UDP-N-acetylmuramoyl-L-alanyl-D-glutamyl-meso-2,6-diaminopimeloyl-D-alanyl-D-alanine synthetase | D-Alanyl-D-alanine + ATP + UDP-N-acetylmuramoyl-L-alanyl-D-gamma-glutamyl-meso-2,6-diaminopimelate → ADP + H+ + Phosphate + UDP-N-acetylmuramoyl-L-alanyl-D-glutamyl-meso-2,6-diaminopimeloyl-D-alanyl-D-alanine | cytosol | 6.3.2.10 | WP_036509528.1 | -
Phospho-N-acetylmuramoyl-pentapeptide-transferase (meso-2,6-diaminopimelate) | Undecaprenyl phosphate + UDP-N-acetylmuramoyl-L-alanyl-D-glutamyl-meso-2,6-diaminopimeloyl-D-alanyl-D-alanine → Undecaprenyl-diphospho-N-acetylmuramoyl-L-alanyl-D-glutamyl-meso-2,6-diaminopimeloyl-D-alanyl-D-alanine + UMP | cytosol | 2.7.8.13 | WP_036509530.1 | -
UDP-N-acetylglucosamine-N-acetylmuramyl-(pentapeptide)pyrophosphoryl-undecaprenol N-acetylglucosamine transferase | UDP-N-acetyl-D-glucosamine + Undecaprenyl-diphospho-N-acetylmuramoyl-L-alanyl-D-glutamyl-meso-2,6-diaminopimeloyl-D-alanyl-D-alanine → H+ + Undecaprenyl-diphospho-N-acetylmuramoyl-(N-acetylglucosamine)-L-ala-D-glu-meso-2,6-diaminopimeloyl-D-ala-D-ala + UDP | cytosol | 2.4.1.227 | WP_036509533.1 | -
Ethanolamine ammonia-lyase | Ethanolamine → Acetaldehyde + Ammonium | cytosol | 4.3.1.7 | WP_036506577.1 and WP_036507272.1 | -
Fatty-acid-CoA ligase (decanoate transport via vectoral Co-A coupling) | ATP [cytosol] + CoA [cytosol] + Decanoate (n-C10:0) [periplasm] + H+ [periplasm] → AMP [cytosol] + Decanoyl-CoA (n-C10:0CoA) [cytosol] + H+ [cytosol] + Diphosphate [cytosol] | several | - | WP_036513654.1 or WP_036513667.1 or WP_036514765.1 | -
Fatty-acid-CoA ligase (dodecanoate transport via vectoral Co-A coupling) | ATP [cytosol] + CoA [cytosol] + Dodecanoate (n-C12:0) [periplasm] + H+ [periplasm] → AMP [cytosol] + Dodecanoyl-CoA (n-C12:0CoA) [cytosol] + H+ [cytosol] + Diphosphate [cytosol] | several | - | WP_036513654.1 or WP_036513667.1 or WP_036514765.1 | -
Fatty-acid-CoA ligase (tetradecanoate transport via vectoral Co-A coupling) | ATP [cytosol] + CoA [cytosol] + H+ [periplasm] + Tetradecanoate (n-C14:0) [periplasm] → AMP [cytosol] + H+ [cytosol] + Diphosphate [cytosol] + Tetradecanoyl-CoA (n-C14:0CoA) [cytosol] | several | - | WP_036513654.1 or WP_036513667.1 or WP_036514765.1 | -
Fatty-acid-CoA thioesterase (tetradecanoate) | H2O + Tetradecanoyl-CoA (n-C14:0CoA) → CoA + H+ + Tetradecanoate (n-C14:0) | cytosol | 3.1.2.2 | WP_051514135.1 | -
Fatty-acid-CoA ligase (tetradecenoate transport via vectoral Co-A coupling) | ATP [cytosol] + CoA [cytosol] + H+ [periplasm] + Tetradecenoate (n-C14:1) [periplasm] → AMP [cytosol] + H+ [cytosol] + Diphosphate [cytosol] + Tetradecenoyl-CoA (n-C14:1CoA) [cytosol] | several | - | WP_036513654.1 | -
Fatty-acid-CoA ligase (hexadecanoate transport via vectoral Co-A coupling) | ATP [cytosol] + CoA [cytosol] + H+ [periplasm] + Hexadecanoate (n-C16:0) [periplasm] → AMP [cytosol] + H+ [cytosol] + Palmitoyl-CoA (n-C16:0CoA) [cytosol] + Diphosphate [cytosol] | several | - | WP_036513654.1 or WP_036513667.1 or WP_036514765.1 | -
Fatty-acid-CoA thioesterase (hexadecanoate) | H2O + Palmitoyl-CoA (n-C16:0CoA) → CoA + H+ + Hexadecanoate (n-C16:0) | cytosol | 3.1.2.22 | WP_051514135.1 | -
Fatty-acid-CoA ligase (hexadecenoate transport via vectoral Co-A coupling) | ATP [cytosol] + CoA [cytosol] + H+ [periplasm] + Hexadecenoate (n-C16:1) [periplasm] → AMP [cytosol] + H+ [cytosol] + Hexadecenoyl-CoA (n-C16:1CoA) [cytosol] + Diphosphate [cytosol] | several | - | WP_036513654.1 | -
Fatty-acid-CoA thioesterase (hexadecenoate) | H2O + Hexadecenoyl-CoA (n-C16:1CoA) → CoA + H+ + Hexadecenoate (n-C16:1) | cytosol | - | WP_051514135.1 | -
Fatty-acid-CoA ligase (octadecanoate transport via vectoral Co-A coupling) | ATP [cytosol] + CoA [cytosol] + H+ [periplasm] + Octadecanoate (n-C18:0) [periplasm] → AMP [cytosol] + H+ [cytosol] + Diphosphate [cytosol] + Stearoyl-CoA (n-C18:0CoA) [cytosol] | several | - | WP_036513654.1 | -
Fatty-acid-CoA ligase (octadecenoate transport via vectoral Co-A coupling) | ATP [cytosol] + CoA [cytosol] + H+ [periplasm] + Octadecenoate (n-C18:1) [periplasm] → AMP [cytosol] + H+ [cytosol] + Octadecenoyl-CoA (n-C18:1CoA) [cytosol] + Diphosphate [cytosol] | several | - | WP_036513654.1 | -
Fatty-acid-CoA ligase (hexanoate transport via vectoral Co-A coupling) | ATP [cytosol] + CoA [cytosol] + H+ [periplasm] + Hexanoate (n-C6:0) [periplasm] → AMP [cytosol] + H+ [cytosol] + Hexanoyl-CoA (n-C6:0CoA) [cytosol] + Diphosphate [cytosol] | several | - | WP_036513654.1 or WP_036513667.1 or WP_036514765.1 | -
Fatty-acid-CoA ligase (octanoate transport via vectoral Co-A coupling) | ATP [cytosol] + CoA [cytosol] + H+ [periplasm] + Octanoate (n-C8:0) [periplasm] → AMP [cytosol] + H+ [cytosol] + Octanoyl-CoA (n-C8:0CoA) [cytosol] + Diphosphate [cytosol] | several | - | WP_036513654.1 or WP_036513667.1 or WP_036514765.1 | -
Glucosamine-1-phosphate N-acetyltransferase | Acetyl-CoA + D-Glucosamine 1-phosphate → N-Acetyl-D-glucosamine 1-phosphate + CoA + H+ | cytosol | 2.3.1.157 | WP_036512822.1 or WP_036513253.1 or WP_051514452.1 | -
UDP-N-acetylglucosamine diphosphorylase | N-Acetyl-D-glucosamine 1-phosphate + H+ + UTP → Diphosphate + UDP-N-acetyl-D-glucosamine | cytosol | 2.7.7.23 | WP_036512822.1 or WP_036513253.1 or WP_051514452.1 | -
UDP-N-acetylglucosamine 1-carboxyvinyltransferase | Phosphoenolpyruvate + UDP-N-acetyl-D-glucosamine → Phosphate + UDP-N-acetyl-3-O-(1-carboxyvinyl)-D-glucosamine | cytosol | 2.5.1.7 | WP_036506383.1 | -
UDP-N-acetylenolpyruvoylglucosamine reductase | H+ + NADPH + UDP-N-acetyl-3-O-(1-carboxyvinyl)-D-glucosamine → NADP+ + UDP-N-acetylmuramate | cytosol | 1.3.1.98 | WP_036510577.1 | -
UDP-N-acetylmuramoyl-L-alanine synthetase | L-Alanine + ATP + UDP-N-acetylmuramate → ADP + H+ + Phosphate + UDP-N-acetylmuramoyl-L-alanine | cytosol | 6.3.2.8 | WP_036509534.1 | -
UDP-N-acetylmuramoyl-L-alanyl-D-glutamate synthetase | ATP + D-Glutamate + UDP-N-acetylmuramoyl-L-alanine → ADP + H+ + Phosphate + UDP-N-acetylmuramoyl-L-alanyl-D-glutamate | cytosol | 6.3.2.9 | WP_036509531.1 | -
UDP-N-acetylmuramoyl-L-alanyl-D-glutamyl-meso-2,6-diaminopimelate synthetase | Meso-2,6-Diaminoheptanedioate + ATP + UDP-N-acetylmuramoyl-L-alanyl-D-glutamate → ADP + H+ + Phosphate + UDP-N-acetylmuramoyl-L-alanyl-D-gamma-glutamyl-meso-2,6-diaminopimelate | cytosol | 6.3.2.13 | WP_036509526.1 | -
Alpha-D-glucose cytidylyltransferase | CTP + D-Glucose 1-phosphate + H+ ⇌ Diphosphate + CDP-glucose | cytosol | 2.7.7.33 | - | -
CDP glucose 4 6 dehydratase | CDP-glucose → H2O + CDP-4-dehydro-6-deoxy-D-glucose | cytosol | 4.2.1.45 | - | -
CDP 4 dehydro 6 deoxyglucose reductase | H+ + NADH + CDP-4-dehydro-6-deoxy-D-glucose → H2O + NAD+ + CDP-4-dehydro-3-6-dideoxy-D-glucose | cytosol | - | - | -
CDP abequose synthase | H+ + NADH + CDP-4-dehydro-3-6-dideoxy-D-glucose → NAD+ + CDP-abequose | cytosol | - | - | -
Glucose-1-phosphate thymidylyltransferase | DTTP + D-Glucose 1-phosphate + H+ → DTDPglucose + Diphosphate | cytosol | 2.7.7.24 | WP_036511675.1 or WP_036514659.1 | -
DTDPglucose 4,6-dehydratase | DTDPglucose → DTDP-4-dehydro-6-deoxy-D-glucose + H2O | cytosol | 4.2.1.46 | WP_036507070.1 or WP_036511648.1 or WP_036511671.1 or WP_036513279.1 or WP_036514653.1 | -
DTDP-4-dehydrorhamnose 3,5-epimerase | DTDP-4-dehydro-6-deoxy-D-glucose → DTDP-4-dehydro-6-deoxy-L-mannose | cytosol | 5.1.3.13 | WP_036511683.1 or WP_036514657.1 | -
DTDP-4-dehydrorhamnose reductase | DTDP-4-dehydro-6-deoxy-L-mannose + H+ + NADPH → DTDP-L-rhamnose + NADP+ | cytosol | 1.1.1.133 | WP_036511673.1 or WP_036514655.1 | -
UTP-glucose-1-phosphate uridylyltransferase (irreversible) | D-Glucose 1-phosphate + H+ + UTP → Diphosphate + UDPglucose | cytosol | 2.7.7.9 | WP_036506422.1 | -
UDPglucose 6-dehydrogenase | H2O + 2 NAD+ + UDPglucose → 3 H+ + 2 NADH + UDP-D-glucuronate | cytosol | 1.1.1.22 | WP_036511743.1 or WP_036514898.1 | -
Glutamine-fructose-6-phosphate transaminase | D-Fructose 6-phosphate + L-Glutamine → D-Glucosamine 6-phosphate + L-Glutamate | cytosol | 2.6.1.16 | WP_036509515.1 | -
Phosphoglucosamine mutase | D-Glucosamine 1-phosphate ⇌ D-Glucosamine 6-phosphate | cytosol | 5.4.2.10 | WP_036514234.1 or WP_036514892.1 or WP_081763785.1 | -
Glutamate racemase | D-Glutamate ⇌ L-Glutamate | cytosol | 5.1.1.3 | WP_089503657.1 | -
Myo-inositol 1-phosphatase | H2O + 1D-myo-Inositol 1-phosphate → Myo-Inositol + Phosphate | cytosol | 3.1.3.25 | WP_051514251.1 | -
O-antigen Acetyl-Transferase | Acetyl-CoA + Undecaprenyl diphosphate galactose-rhamnose-mannose-abequose → CoA + Undecaprenyl diphosphate galactose-rhamnose-mannose-abequose-acetyl | cytosol | - | - | -
Undecaprenyl-diphosphatase | H2O + Undecaprenyl diphosphate → H+ + Phosphate + Undecaprenyl phosphate | cytosol | - | WP_036509329.1 | -
Undecaprenyl-diphosphatase (periplasm) | H2O + Undecaprenyl diphosphate → H+ + Phosphate + Undecaprenyl phosphate | extracellular space | - | WP_036509329.1 | -
Undecaprenyl phosphate transport (external to cytoplasm) | Undecaprenyl phosphate [extracellular space] → Undecaprenyl phosphate [cytosol] | several | - | - | -
GDP-mannose phyrophosphatase | GDP-D-mannose + H2O → GMP + 2 H+ + D-Mannose 1-phosphate | cytosol | 3.6.1.21 | - | -
Mannose-1-phosphate guanylyltransferase (GDP) | GDP + H+ + D-Mannose 1-phosphate → GDP-D-mannose + Phosphate | cytosol | 2.7.7.22 | WP_036513253.1 | -

Subsystem: Cell Envelope Biosynthesis